Triacylglycerol biosynthesis in Tortispora caseinolytica NRRL Y-17796

Class: Glycerolipid metabolism. Proteins placed by automatic annotation (unreviewed entries).

Member: diacylglycerol O-acyltransferase (EC 2.3.1.20). Genes: CANCADRAFT_107152 (A0A1E4TFH3)
  an acyl-CoA + a 1,2-diacyl-sn-glycerol = a triacyl-sn-glycerol + CoA [RHEA:10868]
